AGORA2 Bifidobacterium longum ERR2221409: Pyrimidine synthesis
Organism: Bifidobacterium longum ERR2221409
9 reactions and 17 genes.

- 2 ATP + L-glutamine + H2O + Bicarbonate → 2 ADP + Carbamoyl phosphate + L-glutamate + 2 H+ + phosphate in the cytosol. Carbamoyl-Phosphate Synthase (Glutamine-Hydrolysing) (EC 6.3.5.5), encoded by ERR2221409.contigs.RAST.CDS.596 and ERR2221409.contigs.RAST.CDS.597.
- L-aspartate + Carbamoyl phosphate → N-Carbamoyl-L-aspartate + H+ + phosphate in the cytosol. aspartate carbamoyltransferase (EC 2.1.3.2), encoded by ERR2221409.contigs.RAST.CDS.129 or ERR2221409.contigs.RAST.CDS.130.
- (S)-dihydroorotate + H2O ⇌ N-Carbamoyl-L-aspartate + H+ in the cytosol. Dihydroorotase (EC 3.5.2.3), encoded by ERR2221409.contigs.RAST.CDS.131.
- ATP + L-glutamine + H2O + UTP → ADP + CTP + L-glutamate + 2 H+ + phosphate in the cytosol. CTP Synthase (Glutamine) (EC 6.3.4.2), encoded by ERR2221409.contigs.RAST.CDS.1283.
- (S)-dihydroorotate + Ubiquinone-8 → Orotate + Ubiquinol-8 in the cytosol. dihydoorotic acid dehydrogenase (quinone8) (EC 1.3.5.2), encoded by (ERR2221409.contigs.RAST.CDS.133 and ERR2221409.contigs.RAST.CDS.134) or (ERR2221409.contigs.RAST.CDS.2026 or ERR2221409.contigs.RAST.CDS.504).
- Orotate + 5-Phospho-alpha-D-ribose 1-diphosphate → Orotidine 5-phosphate + Diphosphate in the cytosol. Orotidine-5-phosphate pyrophosphate phosphoribosyltransferase (EC 2.4.2.10), encoded by ERR2221409.contigs.RAST.CDS.135.
- H+ + Orotidine 5-phosphate → CO2 + UMP in the cytosol. Orotidine-5-Phosphate Decarboxylase (EC 4.1.1.23), encoded by ERR2221409.contigs.RAST.CDS.595 or ERR2221409.contigs.RAST.CDS.132.
- (S)-dihydroorotate + Menaquinone 8 → Menaquinol 8 + Orotate in the cytosol. dihydroorotic acid (menaquinone-8) (EC 1.3.5.2), encoded by (ERR2221409.contigs.RAST.CDS.133 and ERR2221409.contigs.RAST.CDS.134) or (ERR2221409.contigs.RAST.CDS.2026 or ERR2221409.contigs.RAST.CDS.504).
- alpha-D-Ribose 5-phosphate + uracil ⇌ H2O + Pseudouridine 5-phosphate in the cytosol. yUMP synthetase (EC 4.2.1.70), encoded by (ERR2221409.contigs.RAST.CDS.935 and ERR2221409.contigs.RAST.CDS.945) or unknown genes and ERR2221409.contigs.RAST.CDS.535 and unknown genes and ERR2221409.contigs.RAST.CDS.411).

Genes: ERR2221409.contigs.RAST.CDS.129, ERR2221409.contigs.RAST.CDS.130, ERR2221409.contigs.RAST.CDS.596, ERR2221409.contigs.RAST.CDS.597, ERR2221409.contigs.RAST.CDS.1283, ERR2221409.contigs.RAST.CDS.133, ERR2221409.contigs.RAST.CDS.134, ERR2221409.contigs.RAST.CDS.2026, ERR2221409.contigs.RAST.CDS.504, ERR2221409.contigs.RAST.CDS.131, ERR2221409.contigs.RAST.CDS.595, ERR2221409.contigs.RAST.CDS.132, ERR2221409.contigs.RAST.CDS.135, ERR2221409.contigs.RAST.CDS.935, ERR2221409.contigs.RAST.CDS.945, ERR2221409.contigs.RAST.CDS.535, ERR2221409.contigs.RAST.CDS.411